Pathway: Cobalamin transport and metabolism - Flavobacterium johnsoniae UW101
KEGG pathway fjo04980
Organism: Flavobacterium johnsoniae UW101 (Prokaryotes > Bacteria > Bacteroidota > Flavobacterium)
Derived from the reference map by orthology, which does not show that the pathway is active here.
Class: Organismal Systems > Digestive system

Interactions and regulation (reference wiring, genes placed by orthology):
Fjoh_5002 [MMAB] activates Cob(II)alamin by binding.
Cobamide coenzyme activates Fjoh_0013 [MUT]/Fjoh_0014 [MUT].
Cobamide coenzyme binds Fjoh_5021 [MMAA].
Fjoh_5021 [MMAA] binds Fjoh_0013 [MUT]/Fjoh_0014 [MUT].

Genes:
Fjoh_5002: ATP--cobalamin adenosyltransferase [K00798; EC 2.5.1.17]
Fjoh_5021: LAO/AO transport system ATPase [K07588; EC 3.6.5.-]
Fjoh_0013: Methylmalonyl-CoA mutase-like protein [K01847; EC 5.4.99.2]
Fjoh_0014: methylmalonyl-CoA mutase-like protein, large subunit [K01847; EC 5.4.99.2]
Fjoh_1508: homocysteine S-methyltransferase [K00548; EC 2.1.1.13]
Fjoh_1510: methionine synthase [K00548; EC 2.1.1.13]
